MapMan bin: RNA processing > messenger ribonucleoparticle (mRNP) export > TREX-2 mRNP trafficking complex > component PCID2/Thp1
Species: Punica granatum
Database: MapMan bin assignment (PLAZA 5.0)
Identifier: 16.10.2.2
Parent bin: RNA processing > messenger ribonucleoparticle (mRNP) export > TREX-2 mRNP trafficking complex

Genes assigned to this bin (1):
- PGR142G0229
